One subsystem of AGORA2 Eggerthella lenta DSM 11863, a genome-scale metabolic model of Eggerthella lenta DSM 11863, version 2.01: 6 reactions and 16 genes.

- Coproporphyrinogen III + 2 H+ + O2 → 2 CO2 + 2 H2O + Protoporphyrinogen IX in the cytosol. Coproporphyrinogen Oxidase (O2 Required) (EC 1.3.3.3), encoded by Eggerthella_lenta_DSM11863.CDS.369_CDS or Eggerthella_lenta_DSM11863.CDS.369 or Eggerthella_lenta_DSM11863.CDS.3389_CDS or Eggerthella_lenta_DSM11863.CDS.1246 or Eggerthella_lenta_DSM11863.CDS.1246_CDS or Eggerthella_lenta_DSM11863.CDS.3389. Rhea 18260; KEGG R03220; MetaNetX MNXR96880.
- Fe2+ + Protoporphyrin → 2 H+ + Protoheme in the cytosol. Ferrochelatase, Cytosol, encoded by Eggerthella_lenta_DSM11863.CDS.463_CDS or Eggerthella_lenta_DSM11863.CDS.463. MetaNetX MNXR70157.
- L-Glutamate 1-semialdehyde ⇌ 5-Amino-4-oxopentanoate in the cytosol. glutamate-1-semialdehyde aminotransferase (EC 5.4.3.8), encoded by Eggerthella_lenta_DSM11863.CDS.262 or Eggerthella_lenta_DSM11863.CDS.262_CDS. MetaNetX MNXR2422.
- 2 5-Amino-4-oxopentanoate → 2 H2O + H+ + Porphobilinogen in the cytosol. Porphobilinogen Synthase (EC 4.2.1.24), encoded by Eggerthella_lenta_DSM11863.CDS.260 or Eggerthella_lenta_DSM11863.CDS.260_CDS. Rhea 24067; KEGG R00036; MetaNetX MNXR103095.
- H2O + 4 Porphobilinogen → Hydroxymethylbilane + 4 Ammonium in the cytosol. Hydroxymethylbilane Synthase (EC 2.5.1.61, 4.3.1.8), encoded by Eggerthella_lenta_DSM11863.CDS.257_CDS or Eggerthella_lenta_DSM11863.CDS.257. Rhea 13188; KEGG R00084; MetaNetX MNXR100658.
- Hydroxymethylbilane → H2O + Uroporphyrinogen III in the cytosol. Uroporphyrinogen-Iii Synthase (EC 4.2.1.75), encoded by Eggerthella_lenta_DSM11863.CDS.258_CDS or Eggerthella_lenta_DSM11863.CDS.258. KEGG R03165; MetaNetX MNXR105139.

Genes: Eggerthella_lenta_DSM11863.CDS.369_CDS, Eggerthella_lenta_DSM11863.CDS.369, Eggerthella_lenta_DSM11863.CDS.3389_CDS, Eggerthella_lenta_DSM11863.CDS.1246, Eggerthella_lenta_DSM11863.CDS.1246_CDS, Eggerthella_lenta_DSM11863.CDS.3389, Eggerthella_lenta_DSM11863.CDS.463_CDS, Eggerthella_lenta_DSM11863.CDS.463, Eggerthella_lenta_DSM11863.CDS.262, Eggerthella_lenta_DSM11863.CDS.262_CDS, Eggerthella_lenta_DSM11863.CDS.257_CDS, Eggerthella_lenta_DSM11863.CDS.257, Eggerthella_lenta_DSM11863.CDS.260, Eggerthella_lenta_DSM11863.CDS.260_CDS, Eggerthella_lenta_DSM11863.CDS.258_CDS, Eggerthella_lenta_DSM11863.CDS.258

Subsystem: Heme synthesis